A KEGG organism pathway
Organism: Paraglaciecola sp. T6c (Prokaryotes > Bacteria > other Gammaproteobacteria > Paraglaciecola)
Derived from the reference map by orthology, which does not show that the pathway is active here.

## Reaction sequence 1
Step 1: Oxaloacetate + Propanoyl-CoA <=> 2-Methylcitrate. 2-Methylcitrate + CoA <=> Propanoyl-CoA + Oxaloacetate + H2O (R00931, EC 2.3.3.5). Catalysed by 2-methylcitrate synthase: Patl_1420.
Step 2: 2-Methylcitrate => 2-Methyl-trans-aconitate. 2-Methylcitrate <=> 2-Methyl-trans-aconitate + H2O (R11263, EC 4.2.1.117). Catalysed by 2-methylcitrate dehydratase (2-methyl-trans-aconitate forming): Patl_1421.
Step 3: 2-Methyl-trans-aconitate <=> (Z)-But-2-ene-1,2,3-tricarboxylate (R11264, EC 5.3.3.-). Catalysed by 2-methylaconitate isomerase: Patl_1422.
Step 4: (Z)-But-2-ene-1,2,3-tricarboxylate <=> (2S,3R)-3-Hydroxybutane-1,2,3-tricarboxylate. (2S,3R)-3-Hydroxybutane-1,2,3-tricarboxylate <=> (Z)-But-2-ene-1,2,3-tricarboxylate + H2O (R04425, EC 4.2.1.99). Catalysed by aconitate hydratase 2 / 2-methylisocitrate dehydratase: Patl_3428; aconitate hydratase A / 2-methylisocitrate dehydratase: Patl_1284.
Step 5: (2S,3R)-3-Hydroxybutane-1,2,3-tricarboxylate <=> Succinate. (2S,3R)-3-Hydroxybutane-1,2,3-tricarboxylate <=> Pyruvate + Succinate (R00409, EC 4.1.3.30). Catalysed by isocitrate/methylisocitrate lyase: Patl_1215; methylisocitrate lyase: Patl_1419.
Step 6: Succinate => Fumarate. Quinone + Succinate <=> Hydroquinone + Fumarate (R02164, EC 1.3.5.1). Catalysed by succinate dehydrogenase flavoprotein subunit: Patl_1797; succinate dehydrogenase iron-sulfur subunit: Patl_1798; succinate dehydrogenase cytochrome b subunit: Patl_1795; succinate dehydrogenase membrane anchor subunit: Patl_1796.
Step 7: Fumarate => (S)-Malate. (S)-Malate <=> Fumarate + H2O (R01082, EC 4.2.1.2). Catalysed by fumarate hydratase, class I: Patl_1628; fumarate hydratase, class II: Patl_2056.
Step 8: (S)-Malate => Oxaloacetate. (S)-Malate + NAD+ <=> Oxaloacetate + NADH + H+ (R00342, EC 1.1.1.37). Catalysed by malate dehydrogenase: Patl_0539.

## Further reactions
Propenoyl-CoA <=> 3-Hydroxypropionyl-CoA. 3-Hydroxypropionyl-CoA <=> Propenoyl-CoA + H2O (R03045, EC 4.2.1.17). Catalysed by 3-hydroxyacyl-CoA dehydrogenase / enoyl-CoA hydratase / 3-hydroxybutyryl-CoA epimerase: Patl_1664; 3-hydroxyacyl-CoA dehydrogenase / enoyl-CoA hydratase / 3-hydroxybutyryl-CoA epimerase / enoyl-CoA isomerase: Patl_0201.
3-Oxopropanoate => Acetyl-CoA. 3-Oxopropanoate + CoA + NAD+ <=> Acetyl-CoA + CO2 + NADH + H+ (R00705, EC 1.2.1.18, 1.2.1.27). Catalysed by malonate-semialdehyde dehydrogenase (acetylating) / methylmalonate-semialdehyde dehydrogenase: Patl_0948.
3-Oxopropanoate => Acetyl-CoA. 3-Oxopropanoate + CoA + NADP+ <=> Acetyl-CoA + CO2 + NADPH + H+ (R00706, EC 1.2.1.18). Catalysed by malonate-semialdehyde dehydrogenase (acetylating) / methylmalonate-semialdehyde dehydrogenase: Patl_0948.
Propanoyl-CoA <=> Propionyladenylate. Propionyladenylate + CoA <=> AMP + Propanoyl-CoA (R00926, EC 6.2.1.1). Catalysed by acetyl-CoA synthetase: Patl_0521.
Propionyladenylate <=> Propanoate. ATP + Propanoate <=> Diphosphate + Propionyladenylate (R01354, EC 6.2.1.1). Catalysed by acetyl-CoA synthetase: Patl_0521.
Propanoyl phosphate <=> Propanoyl-CoA. Propanoyl-CoA + Orthophosphate <=> Propanoyl phosphate + CoA (R00921, EC 2.3.1.8). Catalysed by phosphate acetyltransferase: Patl_2591.
Thiamin diphosphate + 2-Oxobutanoate => 2-(alpha-Hydroxypropyl)thiamine diphosphate. 2-Oxobutanoate + Thiamin diphosphate <=> 2-(alpha-Hydroxypropyl)thiamine diphosphate + CO2 (R10996, EC 1.2.4.4). Catalysed by 2-oxoisovalerate dehydrogenase E1 component subunit alpha: Patl_2036; 2-oxoisovalerate dehydrogenase E1 component subunit beta: Patl_2037.
2-(alpha-Hydroxypropyl)thiamine diphosphate + Enzyme N6-(lipoyl)lysine <=> Enzyme N6-(S-propyldihydrolipoyl)lysine + Thiamin diphosphate (R10997, EC 1.2.4.4). Catalysed by 2-oxoisovalerate dehydrogenase E1 component subunit alpha: Patl_2036; 2-oxoisovalerate dehydrogenase E1 component subunit beta: Patl_2037.
Enzyme N6-(S-propyldihydrolipoyl)lysine => Enzyme N6-(dihydrolipoyl)lysine + Propanoyl-CoA. Propanoyl-CoA + Enzyme N6-(dihydrolipoyl)lysine <=> CoA + Enzyme N6-(S-propyldihydrolipoyl)lysine (R10998, EC 2.3.1.168). Catalysed by 2-oxoisovalerate dehydrogenase E2 component (dihydrolipoyl transacylase): Patl_2038.
Enzyme N6-(dihydrolipoyl)lysine => Enzyme N6-(lipoyl)lysine. Enzyme N6-(dihydrolipoyl)lysine + NAD+ <=> Enzyme N6-(lipoyl)lysine + NADH + H+ (R07618, EC 1.8.1.4). Catalysed by dihydrolipoyl dehydrogenase: Patl_3352.
Propanoate <=> Propanoyl phosphate. ATP + Propanoate <=> ADP + Propanoyl phosphate (R01353, EC 2.7.2.1). Catalysed by acetate kinase: Patl_2590.
Propenoyl-CoA => Propanoyl-CoA. Propanoyl-CoA + NADP+ <=> Propenoyl-CoA + NADPH + H+ (R00919, EC 1.3.1.-). Catalysed by acrylyl-CoA reductase (NADPH): Patl_2639, Patl_2957.
Acetyl-CoA => Malonyl-CoA. ATP + Acetyl-CoA + HCO3- <=> ADP + Orthophosphate + Malonyl-CoA (R00742, EC 6.4.1.2). Catalysed by acetyl-CoA carboxylase, biotin carboxylase subunit: Patl_0090; acetyl-CoA carboxylase carboxyl transferase subunit alpha: Patl_1265; acetyl-CoA carboxylase carboxyl transferase subunit beta: Patl_1605; acetyl-CoA carboxylase biotin carboxyl carrier protein: Patl_0089.
(S)-Methylmalonate semialdehyde => Propanoyl-CoA. (S)-Methylmalonate semialdehyde + CoA + NAD+ <=> Propanoyl-CoA + CO2 + NADH + H+ (R00935, EC 1.2.1.27). Catalysed by malonate-semialdehyde dehydrogenase (acetylating) / methylmalonate-semialdehyde dehydrogenase: Patl_0948.
Succinate <=> Succinyl-CoA. ATP + Succinate + CoA <=> ADP + Orthophosphate + Succinyl-CoA (R00405, EC 6.2.1.5). Catalysed by succinyl-CoA synthetase alpha subunit: Patl_1802; succinyl-CoA synthetase beta subunit: Patl_1801.
Glycerone phosphate => Methylglyoxal. Glycerone phosphate <=> Methylglyoxal + Orthophosphate (R01016, EC 4.2.3.3). Catalysed by methylglyoxal synthase: Patl_0985.
Methylglyoxal => Hydroxyacetone. Methylglyoxal + NADPH + H+ <=> Hydroxyacetone + NADP+ (R02528, EC 1.1.1.-). Catalysed by NADP-dependent alcohol dehydrogenase: Patl_3672.

Name of this pathway: Propanoate metabolism - Paraglaciecola sp. T6c
KEGG pathway pat00640
Class: Metabolism > Carbohydrate metabolism

## Modules complete in this genome
Methylcitrate cycle (M00982)
